(R)-pantothenate biosynthesis in Thamnocephalis sphaerospora

Class: Cofactor biosynthesis. Proteins placed by automatic annotation (unreviewed entries).

Sub-pathway: (R)-pantothenate from (R)-pantoate and beta-alanine
Step 1 of 1: pantoate--beta-alanine ligase (AMP-forming) (EC 6.3.2.1). Genes: THASP1DRAFT_29485 (A0A4P9XRL2)
  (R)-pantoate + beta-alanine + ATP = (R)-pantothenate + AMP + diphosphate + H(+) [RHEA:10912]
